Coenzyme A biosynthesis in Actinomyces bowdenii

Class: Cofactor biosynthesis. Proteins placed by automatic annotation (unreviewed entries).

Sub-pathway: CoA from (R)-pantothenate
Step 1 of 5: pantothenate kinase (EC 2.7.1.33). Genes: coaA (EII10_00840, A0A3P1VA31)
  (R)-pantothenate + ATP = (R)-4'-phosphopantothenate + ADP + H(+) [RHEA:16373]
Step 3 of 5: phosphopantothenoylcysteine decarboxylase (EC 4.1.1.36); phosphopantothenate--cysteine ligase (CTP) (EC 6.3.2.5). Genes: coaBC (EII10_10230, A0A3P1V0V2)
  N-[(R)-4-phosphopantothenoyl]-L-cysteine + H(+) = (R)-4'-phosphopantetheine + CO2 [RHEA:16793]
  (R)-4'-phosphopantothenate + L-cysteine + CTP = N-[(R)-4-phosphopantothenoyl]-L-cysteine + CMP + diphosphate + H(+) [RHEA:19397]
Step 4 of 5: pantetheine-phosphate adenylyltransferase (EC 2.7.7.3). Genes: coaD (EII10_04850, A0A3P1V769)
  (R)-4'-phosphopantetheine + ATP + H(+) = 3'-dephospho-CoA + diphosphate [RHEA:19801]
Step 5 of 5: dephospho-CoA kinase (EC 2.7.1.24). Genes: coaE (EII10_12130, A0A3P1UP26)
  3'-dephospho-CoA + ATP = ADP + CoA + H(+) [RHEA:18245]
